Trehalose biosynthesis in Larkinella arboricola

Class: Glycan biosynthesis. Proteins placed by automatic annotation (unreviewed entries).

Other members. Genes: LX87_04808 (A0A327WP73), LX87_04858 (A0A327WPB3)
